Xylan biosynthesis

Organism: Chenopodium quinoa
Source: Plant Reactome R-CQI-5654909; GO: xylan biosynthetic process (GO:0045492)

Inferred computationally, by protein orthology, from the curated rice pathway; names of forms and residue numbers follow that pathway's proteins.

Part of: Carbohydrate metabolism

Steps (the source gives no order; links and order are inferred where one step's product is used by another):

Step 1. (1->4)-beta-D-xylan [Golgi lumen]->(1->4)-beta-D-xylan (n+1) [Golgi lumen]
Equation: (1->4)-beta-D-xylan + UDP-Xyl => (1->4)-beta-D-xylan (n+1) + UDP
Takes place in: Golgi lumen
Catalysed by: glycotransferase family GT43, 1,4-beta-D-xylan synthase activity (EC 2.4.2.24)
Where:
  UDP-Xyl = UDP-alpha-D-xylose(2-)
  (1->4)-beta-D-xylan (n+1) = (1->4)-beta-D-xylan
  glycotransferase family GT43 = any of Homologues of Glycosyltranferase family GT43 OsGT43H (LOC_Os04 g01280), Homologues of Glycosyltransferase family OSGT43E (LOC_Os05g48600), Homologues of glycosyltransferase family GT43 OsGT43A (LOC_Os05 g03174)
  Homologues of Glycosyltranferase family GT43 OsGT43H (LOC_Os04 g01280) = any of LOC110688730, LOC110686360
  Homologues of Glycosyltransferase family OSGT43E (LOC_Os05g48600) = any of LOC110705598, LOC110711406
  Homologues of glycosyltransferase family GT43 OsGT43A (LOC_Os05 g03174) = any of LOC110717251, LOC110696381
Followed by: step 2

Step 2. (1->4)-beta-D-xylan (n+1) [Golgi lumen]->glucuronoxylan [Golgi lumen]
Equation: (1->4)-beta-D-xylan (n+1) + UDP-GlcA => glucuronoxylan + UDP
Takes place in: Golgi lumen
Catalysed by: Homologues of GUX2 like (LOC_Os03g08600), glucuronoxylan glucuronosyltransferase activity
Where:
  UDP-GlcA = UDP-alpha-D-glucuronate(3-)
  Homologues of GUX2 like (LOC_Os03g08600) = any of LOC110696553, LOC110709060

Members (8): LOC110686360, LOC110688730, LOC110696381, LOC110696553, LOC110705598, LOC110709060, LOC110711406, LOC110717251